Hexose metabolism in Intestinibaculum porci

Class: Carbohydrate metabolism. Proteins placed by automatic annotation (unreviewed entries).

Member: aldose 1-epimerase (EC 5.1.3.3). Genes: SG0102_04440 (A0A3G9J2X2)
  alpha-D-glucose = beta-D-glucose [RHEA:10264]
